7,8-dihydroneopterin triphosphate biosynthesis in Allochromatium palmeri

Class: Cofactor biosynthesis. Proteins placed by automatic annotation (unreviewed entries).

Sub-pathway: 7,8-dihydroneopterin triphosphate from GTP
Step 1 of 1: GTP cyclohydrolase I (EC 3.5.4.16). Genes: folE2 (GJ668_03490, A0A6N8EC86)
  GTP + H2O = 7,8-dihydroneopterin 3'-triphosphate + formate + H(+) [RHEA:17473]
